Organism: Dioscorea dumetorum
Source: MapMan bin assignment (PLAZA 5.0)

Genes assigned to this bin (58):
DDU002G0295, DDU002G0480, DDU049G0063, DDU066G0024, DDU082G0010, DDU149G0008, DDU154G0011, DDU157G0009, DDU161G0012, DDU163G0007, DDU225G0019, DDU228G0009, DDU237G0013, DDU238G0006, DDU253G0013, DDU272G0062, DDU272G0406, DDU314G0028, DDU314G0398, DDU314G0479, DDU324G0057, DDU351G0003, DDU444G0166, DDU469G0304, DDU500G0103,
DDU500G0442, DDU506G0376, DDU510G0005, DDU513G0018, DDU521G0184, DDU521G0490, DDU526G0154, DDU538G0004, DDU550G0025, DDU550G0079, DDU550G0355, DDU556G0680, DDU556G0747, DDU556G1278, DDU556G1364, DDU562G0010, DDU579G0003, DDU597G0004, DDU613G0445, DDU613G0582, DDU613G0636, DDU689G0476, DDU693G0549, DDU724G0001, DDU739G0425,
DDU743G0166, DDU757G0020, DDU770G0014, DDU775G0280, DDU834G0011, DDU860G0006, DDU879G0256, DDU909G0020

MapMan bin: Protein modification > phosphorylation > TKL protein kinase superfamily > protein kinase (MAP3K-RAF)
Identifier: 18.4.1.30
Parent bin: Protein modification > phosphorylation > TKL protein kinase superfamily
